DNA replication - Eikenella exigua
KEGG pathway eex03030
Organism: Eikenella exigua (Prokaryotes > Bacteria > Betaproteobacteria > Eikenella)
Derived from the reference map by orthology, which does not show that the pathway is active here.
Class: Genetic Information Processing > Replication and repair

[Genes]
* dnaQ (EZJ17_07050): DNA polymerase III subunit epsilon [K02342; EC 2.7.7.7]
* dnaE (EZJ17_07120): DNA polymerase III subunit alpha [K02337; EC 2.7.7.7]
* EZJ17_06365: DNA polymerase III subunit gamma/tau [K02343; EC 2.7.7.7]
* holB (EZJ17_01600): DNA polymerase III subunit delta' [K02341; EC 2.7.7.7]
* EZJ17_06895: DNA polymerase III subunit delta [K02340; EC 2.7.7.7]
* EZJ17_06770: DNA polymerase III subunit chi [K02339; EC 2.7.7.7]
* EZJ17_00010: DNA polymerase III subunit beta [K02338; EC 2.7.7.7]
* dnaB (EZJ17_06725): replicative DNA helicase [K02314; EC 5.6.2.3]
* EZJ17_07575: DNA primase [K02316; EC 2.7.7.101]
* EZJ17_03505: single-stranded DNA-binding protein [K03111]
* EZJ17_06435: single-stranded DNA-binding protein [K03111]
* EZJ17_10150: single-stranded DNA-binding protein [K03111]
* rnhA (EZJ17_05260): ribonuclease HI [K03469; EC 3.1.26.4]
* rnhB (EZJ17_08850): ribonuclease HII [K03470; EC 3.1.26.4]
* polA (EZJ17_04955): DNA polymerase I [K02335; EC 2.7.7.7]
* ligA (EZJ17_02505): NAD-dependent DNA ligase LigA [K01972; EC 6.5.1.2]
